Organism: Rotaria socialis. Proteins placed by automatic annotation (unreviewed entries).

Sub-pathway: L-asparagine from L-aspartate (L-Gln route)
Step 1 of 1: asparagine synthase (glutamine-hydrolyzing) (EC 6.3.5.4). Genes: UJA718_LOCUS30126 (A0A821A1F7)
  L-aspartate + L-glutamine + ATP + H2O = L-asparagine + L-glutamate + AMP + diphosphate + H(+) [RHEA:12228]

Not placed at a step:
Other members. Genes: UJA718_LOCUS22972 (A0A818L3U1)

Pathway: L-asparagine biosynthesis (amino-acid biosynthesis) in Rotaria socialis.
